Beta-alanine biosynthesis in Mandrillus leucophaeus

Class: Amino-acid biosynthesis. Proteins placed by automatic annotation (unreviewed entries).

Member: dihydropyrimidine dehydrogenase (NADP(+)) (EC 1.3.1.2). Genes: ENSMLEG00000031938.1 (A0A2K5YJ37)
  5,6-dihydrouracil + NADP(+) = uracil + NADPH + H(+) [RHEA:18093]
  5,6-dihydrothymine + NADP(+) = thymine + NADPH + H(+) [RHEA:58284]
Member: dihydropyrimidine dehydrogenase (NADP(+)) (EC 1.3.1.2). Genes: ENSMLEG00000031938.1 (A0A2K5YJ87)
  5,6-dihydrothymine + NADP(+) = thymine + NADPH + H(+) [RHEA:58284]
  5,6-dihydrouracil + NADP(+) = uracil + NADPH + H(+) [RHEA:18093]
Other members. Genes: ENSMLEG00000031938.1 (A0A2K5YJ99)
